AGORA2 Flavonifractor plautii ERR2221305: Ubiquinone and other terpenoid-quinone biosynthesis
Organism: Flavonifractor plautii ERR2221305
14 reactions and 1 gene.

1. Chorismate pyruvate lyase, EC 4.1.3.40
   chorismate -> 4-hydroxybenzoate + Pyruvate  (cytosol)
   MetaNetX MNXR1161

2. Hydroxybenzoate octaprenyltransferase, EC 2.5.1.39
   4-hydroxybenzoate + all-trans-Octaprenyl diphosphate -> 3-Octaprenyl-4-hydroxybenzoate + Diphosphate  (cytosol)
   MetaNetX MNXR55621

3. Octaprenyl-hydroxybenzoate decarboxylase, EC 4.1.1.-
   3-Octaprenyl-4-hydroxybenzoate + H+ -> 2-Octaprenylphenol + CO2  (cytosol)
   MetaNetX MNXR3978

4. 2-Octaprenylphenol hydroxylase (anaerobic)
   2-Octaprenylphenol + 2 ATP + 3 H2O + NAD+ -> 2-Octaprenyl-6-hydroxyphenol + 2 ADP + 3 H+ + NADH + 2 phosphate  (cytosol)
   MetaNetX MNXR3981

5. 2-octaprenyl-6-hydroxyphenol methylase, EC 2.1.1.222, 2.1.1.64
   2-Octaprenyl-6-hydroxyphenol + S-Adenosyl-L-methionine -> 2-Octaprenyl-6-methoxyphenol + S-Adenosyl-L-homocysteine + H+  (cytosol)
   MetaNetX MNXR3953

6. 2-octaprenyl-6-methoxyphenol hydroxylase (anaerobic), EC 1.14.13.-
   2-Octaprenyl-6-methoxyphenol + 2 ATP + 3 H2O + NAD+ -> 2-Octaprenyl-6-methoxy-1,4-benzoquinol + 2 ADP + 3 H+ + NADH + 2 phosphate  (cytosol)

7. 2-Octaprenyl-6-methoxy-benzoquinol methylase, EC 2.1.1.201
   2-Octaprenyl-6-methoxy-1,4-benzoquinol + S-Adenosyl-L-methionine -> 2-Octaprenyl-3-methyl-6-methoxy- 1,4-benzoquinol + S-Adenosyl-L-homocysteine + H+  (cytosol)
   MetaNetX MNXR69584

8. 2-Octaprenyl-3-methyl-6-methoxy-1,4-benzoquinol hydroxylase (anaerobic), EC 1.14.13.-
   2-Octaprenyl-3-methyl-6-methoxy- 1,4-benzoquinol + 2 ATP + 3 H2O + NAD+ -> 2-Octaprenyl-3-methyl-5-hydroxy-6-methoxy-1,4-benzoquinol + 2 ADP + 3 H+ + NADH + 2 phosphate  (cytosol)
   MetaNetX MNXR69587

9. 3-Dimethylubiquinonol 3-methyltransferase, EC 2.1.1.64
   2-Octaprenyl-3-methyl-5-hydroxy-6-methoxy-1,4-benzoquinol + S-Adenosyl-L-methionine -> S-Adenosyl-L-homocysteine + H+ + Ubiquinol-8  (cytosol)
   MetaNetX MNXR1632

10. S-adenosylmethione:2-demthylmenaquinone methyltransferase (menaquinone 7), reversed, EC 2.1.1.163
   S-Adenosyl-L-homocysteine + H+ + Menaquinone 7 -> 2-Demethylmenaquinone 7 + S-Adenosyl-L-methionine  (cytosol)
   MetaNetX MNXR81103

11. 1,4-dihydroxy-2-naphthoate polyprenyltransferase, EC 2.5.1.74
   2-Demethylmenaquinone 7 + CO2 + NADH + Diphosphate -> 1,4-Dihydroxy-2-naphthoate + all-trans-Heptaprenyl diphosphate + NAD+  (cytosol)
   MetaNetX MNXR79883

12. 1,4-dihydroxy-2-naphthoate octaprenyltransferase, EC 2.5.1.74
   1,4-Dihydroxy-2-naphthoate + H+ + all-trans-Octaprenyl diphosphate -> 2-Demethylmenaquinol 8 + CO2 + Diphosphate  (cytosol)
   MetaNetX MNXR55224

13. S-adenosylmethione:2-demthylmenaquinone methyltransferase (menaquinone 8)
   2-Demethylmenaquinone 8 + S-Adenosyl-L-methionine -> S-Adenosyl-L-homocysteine + H+ + Menaquinone 8  (cytosol)
   Genes: ERR2221305.contigs.RAST.CDS.1205

14. 2-heptaprenyl-1,4-naphthoquinone methyltransferase (EC 2.1.1.163), EC 2.1.1.-
   S-Adenosyl-L-methionine + Demethylphylloquinone <-> S-Adenosyl-L-homocysteine + H+ + phylloquinone  (cytosol)
   Genes: ERR2221305.contigs.RAST.CDS.1205
   MetaNetX MNXR74897